L-proline biosynthesis in Ganoderma sinense ZZ0214-1

Class: Amino-acid biosynthesis. Proteins placed by automatic annotation (unreviewed entries).

Sub-pathway: L-glutamate 5-semialdehyde from L-glutamate
Step 2 of 2: glutamate-5-semialdehyde dehydrogenase (EC 1.2.1.41). Genes: GSI_13144 (A0A2G8RUR3)
  L-glutamate 5-semialdehyde + phosphate + NADP(+) = L-glutamyl 5-phosphate + NADPH + H(+) [RHEA:19541]

Sub-pathway: L-glutamate 5-semialdehyde from L-ornithine
Step 1 of 1: ornithine aminotransferase (EC 2.6.1.13). Genes: GSI_11613 (A0A2G8RWG8)
  a 2-oxocarboxylate + L-ornithine = L-glutamate 5-semialdehyde + an L-alpha-amino acid [RHEA:13877]

Sub-pathway: L-proline from L-glutamate 5-semialdehyde
Step 1 of 1: pyrroline-5-carboxylate reductase (EC 1.5.1.2). Genes: GSI_13805 (A0A2G8RRB8)
  L-proline + NADP(+) = (S)-1-pyrroline-5-carboxylate + NADPH + 2 H(+) [RHEA:14109]
